Pathway: Pentose and glucuronate interconversions - Peptoclostridium acidaminophilum
KEGG pathway eac00040
Organism: Peptoclostridium acidaminophilum (Prokaryotes > Bacteria > Clostridia > Peptoclostridium)
Projected from a reference pathway through KEGG orthologs, so not all of it need apply to this organism.
Class: Metabolism > Carbohydrate metabolism

## Reactions
D-Glucose 1-phosphate => UDP-glucose. UTP + D-Glucose 1-phosphate <=> Diphosphate + UDP-glucose (R00289, EC 2.7.7.9). Catalysed by UTP--glucose-1-phosphate uridylyltransferase: yngB (EAL2_c03590).
D-Ribulose 5-phosphate <=> D-Xylulose 5-phosphate (R01529, EC 5.1.3.1). Catalysed by ribulose-phosphate 3-epimerase: rpe (EAL2_c14650).
L-Ribulose 5-phosphate <=> D-Xylulose 5-phosphate (R05850, EC 5.1.3.4). Catalysed by L-ribulose-5-phosphate 4-epimerase: araD (EAL2_c19080).
